Taurine biosynthesis in Lynx pardinus

Class: Organosulfur biosynthesis. Proteins placed by automatic annotation (unreviewed entries).

Sub-pathway: hypotaurine from L-cysteine
Step 1 of 2: cysteine dioxygenase (EC 1.13.11.20). Genes: LYPA_23C014704 (A0A485NUE4)
  L-cysteine + O2 = 3-sulfino-L-alanine + H(+) [RHEA:20441]
